Dimethylallyl diphosphate biosynthesis in Zygosaccharomyces bailii CLIB 213

Class: Isoprenoid biosynthesis. Proteins placed by automatic annotation (unreviewed entries).

Sub-pathway: dimethylallyl diphosphate from isopentenyl diphosphate
Step 1 of 1: isopentenyl-diphosphate Delta-isomerase (EC 5.3.3.2). Genes: BN860_03598g (A0A8J2TB84)
  isopentenyl diphosphate = dimethylallyl diphosphate [RHEA:23284]
